Menaquinone biosynthesis in Candidatus Liberibacter africanus PTSAPSY

Class: Quinol/quinone metabolism. Proteins placed by automatic annotation (unreviewed entries).

Sub-pathway: menaquinol from 1,4-dihydroxy-2-naphthoate
Step 2 of 2: demethylmenaquinone methyltransferase (EC 2.1.1.163); 2-methoxy-6-polyprenyl-1,4-benzoquinol methylase (EC 2.1.1.201). Genes: ubiE (G293_03275, A0A0G3I6X1)
  a 2-demethylmenaquinol + S-adenosyl-L-methionine = a menaquinol + S-adenosyl-L-homocysteine + H(+) [RHEA:42640]
  a 2-methoxy-6-(all-trans-polyprenyl)benzene-1,4-diol + S-adenosyl-L-methionine = a 5-methoxy-2-methyl-3-(all-trans-polyprenyl)benzene-1,4-diol + S-adenosyl-L-homocysteine + H(+) [RHEA:28286]
